FAD biosynthesis in Mycolicibacterium chubuense

Class: Cofactor biosynthesis. Proteins placed by automatic annotation (unreviewed entries).

Sub-pathway: FAD from FMN
Step 1 of 1: FAD synthase (EC 2.7.7.2); riboflavin kinase (EC 2.7.1.26). Genes: ribF (MCHUDSM44219_00633, A0A0J6WPH7)
  FMN + ATP + H(+) = FAD + diphosphate [RHEA:17237]
  riboflavin + ATP = FMN + ADP + H(+) [RHEA:14357]
